MapMan bin: RNA processing > pre-mRNA splicing > U2-type-intron-specific major spliceosome > U5 small nuclear ribonucleoprotein particle (snRNP) > protein factor (PRPF6/PRP1/STA1)
Species: Dioscorea dumetorum
Database: MapMan bin assignment (PLAZA 5.0)
Identifier: 16.2.1.4.5
Parent bin: RNA processing > pre-mRNA splicing > U2-type-intron-specific major spliceosome > U5 small nuclear ribonucleoprotein particle (snRNP)

Genes assigned to this bin (1):
- DDU273G0173
